Organism: Salmonella enterica subsp. arizonae serovar 62:z4,z23:-. Proteins placed by automatic annotation (unreviewed entries).

Sub-pathway: D-xylulose 5-phosphate from L-ascorbate
Step 1 of 4. Genes: ulaG (SARI_03252, A9MFM2)
  L-ascorbate 6-phosphate + H2O = 3-dehydro-L-gulonate 6-phosphate [RHEA:28803]
Step 4 of 4: L-ribulose-5-phosphate 4-epimerase (EC 5.1.3.4). Genes: ulaF (SARI_03245, A9MFL5)
  L-ribulose 5-phosphate = D-xylulose 5-phosphate [RHEA:22368]

Pathway: L-ascorbate degradation (cofactor degradation) in Salmonella enterica subsp. arizonae serovar 62:z4,z23:-.
